Organism: Moesziomyces antarcticus. Proteins placed by automatic annotation (unreviewed entries).

Member: ribonucleoside-diphosphate reductase (EC 1.17.4.1). Genes: PAN0_012c4420 (A0A081CHQ2)
  a 2'-deoxyribonucleoside 5'-diphosphate + [thioredoxin]-disulfide + H2O = a ribonucleoside 5'-diphosphate + [thioredoxin]-dithiol [RHEA:23252]
Other members. Genes: PSANT_06948 (A0A5C3G0E1)

Pathway: DNA replication (genetic information processing) in Moesziomyces antarcticus.
